MapMan bin: Protein modification > acetylation > N-terminal acetylase (NatE)
Species: Ceratophyllum demersum
Database: MapMan bin assignment (PLAZA 5.0)
Identifier: 18.2.5
Parent bin: Protein modification > acetylation

Genes assigned to this bin (2):
- CDE01G0001
- CDE02G1057
